L-histidine biosynthesis in Actinomyces ruminicola

Class: Amino-acid biosynthesis. Proteins placed by automatic annotation (unreviewed entries).

Sub-pathway: L-histidine from 5-phospho-alpha-D-ribose 1-diphosphate
Step 1 of 9: ATP phosphoribosyltransferase (EC 2.4.2.17). Genes: hisG (SAMN05216355_10884, A0A1H0CXV5)
  1-(5-phospho-beta-D-ribosyl)-ATP + diphosphate = 5-phospho-alpha-D-ribose 1-diphosphate + ATP [RHEA:18473]
Step 2 of 9: phosphoribosyl-ATP diphosphatase (EC 3.6.1.31). Genes: hisE (SAMN05216355_10883, A0A1H0CXT5)
  1-(5-phospho-beta-D-ribosyl)-ATP + H2O = 1-(5-phospho-beta-D-ribosyl)-5'-AMP + diphosphate + H(+) [RHEA:22828]
Step 3 of 9: phosphoribosyl-AMP cyclohydrolase (EC 3.5.4.19); phosphoribosyl-ATP diphosphatase (EC 3.6.1.31). Genes: hisI (SAMN05216355_10931, A0A1H0D5G6)
  1-(5-phospho-beta-D-ribosyl)-5'-AMP + H2O = 1-(5-phospho-beta-D-ribosyl)-5-[(5-phospho-beta-D-ribosylamino)methylideneamino]imidazole-4-carboxamide [RHEA:20049]
  1-(5-phospho-beta-D-ribosyl)-ATP + H2O = 1-(5-phospho-beta-D-ribosyl)-5'-AMP + diphosphate + H(+) [RHEA:22828]
Step 4 of 9: 1-(5-phosphoribosyl)-5-[(5-phosphoribosylamino)methylideneamino]imidazole-4-carboxamide isomerase (EC 5.3.1.16). Genes: hisA (SAMN05216355_10137, A0A1G9Z6X5)
  1-(5-phospho-beta-D-ribosyl)-5-[(5-phospho-beta-D-ribosylamino)methylideneamino]imidazole-4-carboxamide = 5-[(5-phospho-1-deoxy-D-ribulos-1-ylimino)methylamino]-1-(5-phospho-beta-D-ribosyl)imidazole-4-carboxamide [RHEA:15469]
Step 5 of 9: imidazole glycerol-phosphate synthase (EC 4.3.2.10). Genes: hisF (SAMN05216355_10934, A0A1H0D5I9)
  5-[(5-phospho-1-deoxy-D-ribulos-1-ylimino)methylamino]-1-(5-phospho-beta-D-ribosyl)imidazole-4-carboxamide + L-glutamine = D-erythro-1-(imidazol-4-yl)glycerol 3-phosphate + 5-amino-1-(5-phospho-beta-D-ribosyl)imidazole-4-carboxamide + L-glutamate + H(+) [RHEA:24793]
Step 5 of 9: imidazole glycerol-phosphate synthase (EC 4.3.2.10); glutaminase (EC 3.5.1.2). Genes: hisH (SAMN05216355_10138, A0A1G9Z7S4)
  5-[(5-phospho-1-deoxy-D-ribulos-1-ylimino)methylamino]-1-(5-phospho-beta-D-ribosyl)imidazole-4-carboxamide + L-glutamine = D-erythro-1-(imidazol-4-yl)glycerol 3-phosphate + 5-amino-1-(5-phospho-beta-D-ribosyl)imidazole-4-carboxamide + L-glutamate + H(+) [RHEA:24793]
  L-glutamine + H2O = L-glutamate + NH4(+) [RHEA:15889]
Step 6 of 9: imidazoleglycerol-phosphate dehydratase (EC 4.2.1.19). Genes: hisB (SAMN05216355_10140, A0A1G9Z780)
  D-erythro-1-(imidazol-4-yl)glycerol 3-phosphate = 3-(imidazol-4-yl)-2-oxopropyl phosphate + H2O [RHEA:11040]
Step 7 of 9: histidinol-phosphate transaminase (EC 2.6.1.9). Genes: hisC (SAMN05216355_10141, A0A1G9Z716)
  L-histidinol phosphate + 2-oxoglutarate = 3-(imidazol-4-yl)-2-oxopropyl phosphate + L-glutamate [RHEA:23744]
Step 8 of 9: histidinol-phosphatase (EC 3.1.3.15). Genes: SAMN05216355_1055 (A0A1H0BU00)
  L-histidinol phosphate + H2O = L-histidinol + phosphate [RHEA:14465]
Step 9 of 9: histidinol dehydrogenase (EC 1.1.1.23). Genes: hisD (SAMN05216355_10152, A0A1G9Z7P4)
  L-histidinol + 2 NAD(+) + H2O = L-histidine + 2 NADH + 3 H(+) [RHEA:20641]
